Organism: Dyadobacter frigoris. Proteins placed by automatic annotation (unreviewed entries).

Sub-pathway: CDP-diacylglycerol from sn-glycerol 3-phosphate
Step 3 of 3: phosphatidate cytidylyltransferase (EC 2.7.7.41). Genes: FDK13_12030 (A0A4V6BJ59)
  a 1,2-diacyl-sn-glycero-3-phosphate + CTP + H(+) = a CDP-1,2-diacyl-sn-glycerol + diphosphate [RHEA:16229]

Pathway: CDP-diacylglycerol biosynthesis (phospholipid metabolism) in Dyadobacter frigoris.
